Pathway: Nonribosomal peptide structures - Paludihabitans sp. MB14-C6
KEGG pathway palm01054
Organism: Paludihabitans sp. MB14-C6 (Prokaryotes > Bacteria > Clostridia > Paludihabitans)
Derived from the reference map by orthology, which does not show that the pathway is active here.
Class: Metabolism > Metabolism of terpenoids and polyketides

[Genes]
RBG61_09495: amino acid racemase [K01779; EC 5.1.1.13]
